One subsystem of EMBL GEMs Mycobacterium longobardum DSM 45394, a genome-scale metabolic model of Mycobacterium longobardum DSM 45394: 12 reactions and 10 genes.
The model file names no subsystems; reactions are grouped by the subsystem or pathway that their identifiers have in BiGG, VMH, KEGG or MetaCyc, so a group may be only a fragment of its pathway.

reaction | equation | compartment | EC | gene rule | PMID
Acetate kinase | Acetate + ATP <-> Acetyl phosphate + ADP | cytosol | 2.7.2.15 | WP_085266865.1 | -
Phosphotransacetylase | Acetyl-CoA + Phosphate <-> Acetyl phosphate + Coenzyme A | cytosol | 2.3.1.8 | WP_085266790.1 | -
Acetyl-CoA synthetase | Acetate + ATP + Coenzyme A -> Acetyl-CoA + AMP + Diphosphate | cytosol | 6.2.1.1 | WP_085265181.1 | -
Acetaldehyde dehydrogenase (acetylating) | Acetaldehyde + Coenzyme A + Nicotinamide adenine dinucleotide <-> Acetyl-CoA + H+ + Nicotinamide adenine dinucleotide - reduced | cytosol | 1.2.1.10 | WP_085264591.1 | -
Aldose reductase (acetol) | Acetol + H+ + Nicotinamide adenine dinucleotide phosphate - reduced -> (S)-Propane-1,2-diol + Nicotinamide adenine dinucleotide phosphate | cytosol | - | - | -
(S)-Malate:(acceptor) oxidoreductase | Flavin adenine dinucleotide oxidized + L-Malate -> Flavin adenine dinucleotide reduced + Oxaloacetate | cytosol | 1.1.5.4 | WP_085266668.1 | -
Lactate racemase | L-Lactate <-> D-Lactate | cytosol | 5.1.2.1 | - | -
D-Lactaldehyde NAD+ oxidoreductase (glutathione-formylating) | Reduced glutathione + D-Lactaldehyde + Nicotinamide adenine dinucleotide <-> H+ + (R)-S-Lactoylglutathione + Nicotinamide adenine dinucleotide - reduced | cytosol | - | WP_085263741.1 or WP_085264654.1 | -
L LACD | L-Lactate + 2 Ferricytochrome c -> Pyruvate + 2 Ferrocytochrome c C42H53FeN8O6S2 | cytosol | - | WP_085263136.1 | -
Pyruvate decarboxylase | H+ + Pyruvate -> Acetaldehyde + CO2 | cytosol | 4.1.1.1 | WP_085265580.1 | -
Alcohol dehydrogenase  reverse rxn  acetaldehyde   ethanol | Acetaldehyde + H+ + Nicotinamide adenine dinucleotide - reduced -> Ethanol + Nicotinamide adenine dinucleotide | cytosol | 1.1.1.71 | WP_085265398.1 | -
Alcohol dehydrogenase (ethanol) | Ethanol + Nicotinamide adenine dinucleotide <-> Acetaldehyde + H+ + Nicotinamide adenine dinucleotide - reduced | cytosol | 1.1.1.71 | WP_085263741.1 or WP_085265398.1 | -

Subsystem: Pyruvate metabolism